# LOC_Os02g43300 targets (part 1 of 2)

Organism: Oryza sativa Japonica Group
Source: PlantRegMap

Genes with the motif in their promoter (2259):
LOC_Os03g17174, LOC_Os11g32110, LOC_Os01g11510, LOC_Os03g22940, LOC_Os04g36050, GLYI-11, LOC_Os09g10660, LOC_Os03g49700, LOC_Os10g34180, LOC_Os01g42140, LOC_Os08g19600, LOC_Os11g08260, LOC_Os10g30590, LOC_Os11g18900, LOC_Os03g01550, LOC_Os03g24810, LOC_Os04g35200, LOC_Os10g10530, LOC_Os07g16590, LOC_Os02g34550, LOC_Os08g05780, LOC_Os04g57070, LOC_Os02g35000, LOC_Os06g48510, LOC_Os12g07500,
LOC_Os06g05490, LOC_Os03g39020, LOC_Os10g18510, LOC_Os07g02270, LOC_Os10g42590, LOC_Os06g34010, LOC_Os04g57760, LOC_Os07g07250, LOC_Os04g06330, LOC_Os06g09970, LOC_Os03g49080, LOC_Os11g39530, LOC_Os10g24040, LOC_Os12g11940, LOC_Os07g29200, LOC_Os03g33030, LOC_Os02g39070, LOC_Os03g49524, LOC_Os01g25370, LOC_Os09g24390, LOC_Os12g44000, LOC_Os11g32310, LOC_Os12g16260, LOC_Os11g31110, LOC_Os03g44290,
LOC_Os11g36140, LOC_Os03g10070, LOC_Os01g24310, LOC_Os08g23590, LOC_Os04g12880, LOC_Os01g27210, LOC_Os07g45170, LOC_Os11g37200, LOC_Os04g39000, LOC_Os09g22140, LOC_Os12g30140, LOC_Os01g38950, LOC_Os03g01200, LOC_Os08g22284, LOC_Os12g38860, LOC_Os05g12380, LOC_Os11g33030, LOC_Os10g41070, LOC_Os10g02030, LOC_Os01g27150, LOC_Os05g35310, LOC_Os06g49920, LOC_Os08g19220, LOC_Os03g61010, LOC_Os02g52130,
LOC_Os10g33970, LOC_Os11g04409, LOC_Os07g23760, LOC_Os09g26554, LOC_Os12g37250, LOC_Os11g37410, LOC_Os08g18810, LOC_Os03g57230, LOC_Os11g01980, LOC_Os10g35720, LOC_Os03g12080, LOC_Os10g10560, LOC_Os01g32430, LOC_Os05g30230, LOC_Os06g21010, LOC_Os06g51100, LOC_Os05g22340, LOC_Os03g42790, LOC_Os10g19902, LOC_Os11g44950, LOC_Os05g45450, LOC_Os05g33050, LOC_Os03g26610, LOC_Os02g42570, LOC_Os12g04204,
LOC_Os12g22330, LOC_Os04g44580, LOC_Os09g26280, LOC_Os08g08205, LOC_Os01g07370, LOC_Os06g20630, LOC_Os01g72170, LOC_Os12g41200, LOC_Os09g12730, LOC_Os06g48540, LOC_Os07g13200, LOC_Os04g48930, LOC_Os01g25720, LOC_Os01g23130, LOC_Os11g34990, LOC_Os05g44230, LOC_Os02g38470, LOC_Os02g02880, LOC_Os01g72880, LOC_Os10g20550, LOC_Os04g09900, LOC_Os01g52540, LOC_Os11g40009, LOC_Os07g16830, LOC_Os05g26240,
LOC_Os11g47290, LOC_Os01g34770, LOC_Os05g06730, LOC_Os09g20850, LOC_Os09g11750, LOC_Os06g12050, LOC_Os06g40370, LOC_Os05g44380, LOC_Os03g53360, LOC_Os05g22724, LOC_Os04g40210, LOC_Os04g39960, LOC_Os08g33810, LOC_Os06g36660, LOC_Os03g54220, LOC_Os06g13570, LOC_Os03g43420, LOC_Os11g12500, LOC_Os03g36110, LOC_Os08g04330, LOC_Os08g18720, LOC_Os09g39670, LOC_Os04g03960, LOC_Os02g56300, LOC_Os09g11830,
LOC_Os10g31290, LOC_Os08g18750, LOC_Os08g25070, LOC_Os06g10890, LOC_Os06g46380, LOC_Os01g68750, LOC_Os08g28780, LOC_Os04g34840, LOC_Os05g51350, LOC_Os11g24560, LOC_Os11g04894, LOC_Os03g16150, LOC_Os04g11420, LOC_Os05g49470, LOC_Os08g23754, LOC_Os11g34190, LOC_Os08g39510, LOC_Os12g43930, LOC_Os06g33820, LOC_Os02g02530, LOC_Os06g22310, LOC_Os06g23630, LOC_Os09g08990, LOC_Os11g09790, LOC_Os01g04230,
LOC_Os04g21170, LOC_Os11g02230, LOC_Os03g06970, LOC_Os03g61419, LOC_Os10g04280, LOC_Os12g40250, LOC_Os09g04170, LOC_Os05g48870, LOC_Os09g14520, LOC_Os07g37400, LOC_Os09g08660, LOC_Os07g11400, LOC_Os03g25980, LOC_Os07g38730, LOC_Os10g17620, LOC_Os01g34374, LOC_Os08g32150, LOC_Os04g49930, LOC_Os12g05380, LOC_Os10g05069, LOC_Os04g47660, LOC_Os06g21800, LOC_Os05g11500, LOC_Os01g61290, LOC_Os05g08940,
LOC_Os02g18470, LOC_Os07g24060, LOC_Os12g31680, LOC_Os06g04910, LOC_Os06g48760, LOC_Os03g13274, LOC_Os01g70800, LOC_Os04g25140, LOC_Os05g51300, LOC_Os11g39740, LOC_Os01g16010, LOC_Os02g36330, LOC_Os04g53210, LOC_Os06g12310, LOC_Os09g31100, LOC_Os10g05140, LOC_Os01g14514, LOC_Os03g33040, LOC_Os08g19374, LOC_Os02g29400, LOC_Os01g10530, LOC_Os09g39090, LOC_Os01g07320, LOC_Os02g39960, LOC_Os04g05550,
LOC_Os07g06730, LOC_Os06g46960, LOC_Os01g12700, LOC_Os03g39230, LOC_Os01g01400, LOC_Os04g06490, LOC_Os03g09130, LOC_Os08g18830, LOC_Os11g18690, LOC_Os01g39010, LOC_Os11g45880, LOC_Os01g48900, LOC_Os08g12830, LOC_Os06g27790, LOC_Os01g69940, LOC_Os03g56800, LOC_Os07g17530, LOC_Os08g33850, LOC_Os06g02220, LOC_Os04g53720, LOC_Os08g15990, LOC_Os02g27769, LOC_Os04g38120, LOC_Os03g55260, LOC_Os03g49500,
LOC_Os05g18680, LOC_Os02g09720, LOC_Os02g23830, LOC_Os09g10320, LOC_Os09g19970, LOC_Os02g40910, LOC_Os05g48670, LOC_Os07g02674, LOC_Os03g30150, LOC_Os02g09990, LOC_Os04g27930, LOC_Os05g01290, LOC_Os02g14470, LOC_Os11g06680, LOC_Os10g08130, LOC_Os01g24280, LOC_Os01g56250, LOC_Os08g38760, LOC_Os10g12130, LOC_Os04g35000, LOC_Os06g38910, LOC_Os08g15272, LOC_Os03g51520, LOC_Os05g30060, LOC_Os02g10100,
LOC_Os01g67770, LOC_Os07g27150, LOC_Os04g01510, LOC_Os01g67280, LOC_Os09g07460, LOC_Os01g64640, LOC_Os04g40870, LOC_Os11g05530, LOC_Os05g10670, LOC_Os06g29620, LOC_Os01g65992, LOC_Os06g14280, LOC_Os04g51404, LOC_Os06g18750, LOC_Os11g27590, LOC_Os01g72870, LOC_Os01g03452, LOC_Os02g25780, LOC_Os02g16220, LOC_Os01g28360, LOC_Os09g25190, LOC_Os02g44380, LOC_Os09g37250, LOC_Os07g10139, LOC_Os01g27860,
LOC_Os09g10370, LOC_Os06g38990, LOC_Os08g41180, LOC_Os06g49580, LOC_Os09g34200, LOC_Os09g13780, LOC_Os09g39370, LOC_Os06g41700, LOC_Os12g37540, LOC_Os01g36500, LOC_Os04g12220, LOC_Os09g09360, LOC_Os10g39670, LOC_Os01g71010, LOC_Os05g45890, LOC_Os11g11970, LOC_Os05g33070, LOC_Os08g40160, LOC_Os06g20120, LOC_Os06g04920, LOC_Os05g12040, LOC_Os05g08390, LOC_Os07g07880, LOC_Os09g13040, LOC_Os03g44450,
LOC_Os03g60000, LOC_Os01g32364, LOC_Os05g02130, LOC_Os03g33690, LOC_Os02g33430, LOC_Os07g09560, LOC_Os03g16500, LOC_Os02g39140, LOC_Os02g22260, LOC_Os02g25540, LOC_Os02g24612, LOC_Os07g43360, LOC_Os03g10060, LOC_Os08g17240, LOC_Os12g28790, LOC_Os08g26320, LOC_Os08g41700, LOC_Os11g37620, LOC_Os02g01500, LOC_Os12g35630, LOC_Os10g05600, LOC_Os05g29974, LOC_Os12g12800, LOC_Os07g18840, LOC_Os04g49180,
LOC_Os12g14540, LOC_Os05g48550, LOC_Os07g29940, LOC_Os09g16850, LOC_Os05g25380, LOC_Os07g07300, LOC_Os03g47980, LOC_Os07g29020, LOC_Os07g37840, LOC_Os09g08500, LOC_Os05g48210, LOC_Os01g73530, LOC_Os04g38000, LOC_Os10g24900, LOC_Os01g14160, LOC_Os01g58700, LOC_Os01g34670, LOC_Os09g33830, LOC_Os07g25900, LOC_Os02g43640, LOC_Os07g26670, LOC_Os11g11010, LOC_Os06g20580, LOC_Os07g33680, LOC_Os11g17450,
LOC_Os12g41800, LOC_Os09g01470, LOC_Os12g10800, LOC_Os11g03780, LOC_Os05g46510, LOC_Os04g31250, LOC_Os03g61410, LOC_Os12g17800, LOC_Os11g27630, LOC_Os11g33410, LOC_Os11g05060, LOC_Os04g35590, LOC_Os04g58240, LOC_Os02g28334, LOC_Os12g16870, LOC_Os11g29750, CPK7, LOC_Os04g51440, LOC_Os02g58470, LOC_Os03g47629, LOC_Os05g29020, LOC_Os06g39140, LOC_Os04g12230, LOC_Os12g15640, LOC_Os08g44810,
LOC_Os03g04300, LOC_Os05g27090, LOC_Os04g25380, LOC_Os12g22200, LOC_Os03g58630, LOC_Os01g41660, LOC_Os10g19830, LOC_Os03g44620, LOC_Os08g04910, LOC_Os03g59860, LOC_Os02g01480, LOC_Os08g26790, LOC_Os05g30500, LOC_Os06g32340, LOC_Os02g26150, LOC_Os12g25200, LOC_Os05g50690, LOC_Os08g06730, LOC_Os07g29570, LOC_Os03g64400, LOC_Os12g01250, LOC_Os11g05300, LOC_Os04g51840, LOC_Os06g49760, LOC_Os03g50500,
LOC_Os02g37470, LOC_Os06g12200, LOC_Os04g18530, LOC_Os02g32970, LOC_Os07g26595, LOC_Os03g06460, LOC_Os06g11710, LOC_Os07g41600, LOC_Os04g54440, LOC_Os11g42490, LOC_Os05g50040, LOC_Os06g11520, LOC_Os02g19130, LOC_Os02g03920, LOC_Os03g56460, LOC_Os05g06430, LOC_Os01g40050, LOC_Os01g70710, LOC_Os07g46830, LOC_Os07g07070, LOC_Os02g09300, LOC_Os07g03830, LOC_Os12g21840, LOC_Os01g58580, LOC_Os01g58690,
LOC_Os02g39100, LOC_Os09g17130, LOC_Os02g01365, LOC_Os09g26010, LOC_Os03g36710, LOC_Os07g49110, LOC_Os09g26640, LOC_Os06g41710, LOC_Os04g21880, LOC_Os07g10310, LOC_Os03g05910, LOC_Os01g51630, LOC_Os03g20410, LOC_Os12g40700, LOC_Os09g35000, LOC_Os04g17130, LOC_Os12g36410, LOC_Os04g23570, LOC_Os04g04890, LOC_Os05g25210, LOC_Os02g31924, LOC_Os06g43550, LOC_Os04g14150, LOC_Os05g40700, LOC_Os05g41150,
LOC_Os08g22960, LOC_Os04g07910, LOC_Os04g03910, LOC_Os03g53930, LOC_Os04g44760, LOC_Os05g25370, LOC_Os02g18480, LOC_Os08g38080, LOC_Os12g03594, LOC_Os02g43865, LOC_Os06g43230, LOC_Os10g22710, LOC_Os03g52760, LOC_Os02g32350, LOC_Os06g14030, LOC_Os02g52770, LOC_Os11g38050, LOC_Os07g46310, LOC_Os01g21440, LOC_Os06g23020, LOC_Os09g14470, LOC_Os12g12880, LOC_Os03g40310, LOC_Os02g33230, LOC_Os05g04950,
LOC_Os05g38730, LOC_Os01g04210, LOC_Os11g23242, LOC_Os11g37944, LOC_Os07g13990, LOC_Os02g42020, LOC_Os12g40790, LOC_Os01g73644, LOC_Os07g35410, LOC_Os06g25690, LOC_Os06g11860, LOC_Os11g08810, LOC_Os01g68524, LOC_Os12g04530, LOC_Os01g45750, LOC_Os02g36190, LOC_Os01g36070, LOC_Os01g52610, LOC_Os04g35070, LOC_Os04g35580, LOC_Os01g02380, LOC_Os12g39440, LOC_Os06g39100, LOC_Os12g18760, LOC_Os04g17900,
LOC_Os05g14250, LOC_Os10g20690, LOC_Os12g31300, LOC_Os03g41180, LOC_Os05g46845, LOC_Os10g18099, LOC_Os03g27110, LOC_Os06g38800, LOC_Os01g64140, LOC_Os08g41590, LOC_Os08g45090, LOC_Os05g25250, LOC_Os07g45180, LOC_Os04g09310, LOC_Os10g19190, LOC_Os06g25650, LOC_Os09g16550, LOC_Os03g21820, LOC_Os11g47440, LOC_Os02g47610, LOC_Os04g50864, LOC_Os03g16890, LOC_Os02g49060, LOC_Os03g58372, LOC_Os05g08280,
LOC_Os02g52410, LOC_Os10g35360, LOC_Os05g51750, LOC_Os01g74480, LOC_Os06g05410, LOC_Os08g39390, LOC_Os11g37640, LOC_Os04g22960, LOC_Os07g46280, LOC_Os09g31514, LOC_Os11g41680, LOC_Os10g35630, LOC_Os12g01355, LOC_Os08g27870, LOC_Os09g32500, LOC_Os06g16250, LOC_Os10g21332, LOC_Os08g32830, LOC_Os07g42890, LOC_Os04g14630, LOC_Os06g34510, LOC_Os02g03000, LOC_Os12g38670, LOC_Os09g31470, LOC_Os04g52950,
LOC_Os04g29530, LOC_Os03g19250, LOC_Os05g33000, LOC_Os04g57510, LOC_Os11g10190, LOC_Os11g06150, LOC_Os01g18920, LOC_Os08g18220, LOC_Os10g25810, LOC_Os04g30210, LOC_Os10g08350, LOC_Os06g25320, LOC_Os09g07510, LOC_Os06g39560, LOC_Os01g53690, LOC_Os10g02200, LOC_Os07g25450, LOC_Os01g24340, LOC_Os05g01450, LOC_Os12g41630, LOC_Os05g33280, LOC_Os06g51330, LOC_Os05g44300, LOC_Os08g24810, LOC_Os11g10740,
LOC_Os12g12840, LOC_Os10g17750, LOC_Os11g34880, LOC_Os03g17790, LOC_Os01g43460, LOC_Os05g15710, LOC_Os07g25300, LOC_Os06g05560, LOC_Os04g39610, LOC_Os01g68210, LOC_Os11g29710, LOC_Os04g53040, LOC_Os02g01210, LOC_Os08g36179, LOC_Os12g10950, LOC_Os02g32760, LOC_Os04g43290, LOC_Os07g42714, LOC_Os04g14130, LOC_Os03g04070, LOC_Os05g31290, LOC_Os06g35220, LOC_Os08g07270, LOC_Os06g12610, LOC_Os07g03170,
LOC_Os11g07260, LOC_Os05g14750, LOC_Os04g40420, LOC_Os02g12510, LOC_Os11g06330, LOC_Os02g56130, LOC_Os05g30920, LOC_Os07g26090, LOC_Os09g27500, LOC_Os09g20200, LOC_Os06g19170, LOC_Os08g20922, LOC_Os08g31700, LOC_Os07g35280, LOC_Os02g26814, LOC_Os05g16640, LOC_Os05g18790, LOC_Os02g43630, LOC_Os06g20980, LOC_Os05g14970, LOC_Os06g48330, LOC_Os01g16860, LOC_Os06g30560, LOC_Os02g43340, LOC_Os10g29850,
LOC_Os01g20200, LOC_Os02g37580, LOC_Os05g33100, LOC_Os02g13070, LOC_Os01g13210, LOC_Os05g27680, LOC_Os05g39690, LOC_Os03g45170, LOC_Os01g61910, LOC_Os09g06580, LOC_Os02g38190, LOC_Os04g16314, LOC_Os04g25670, LOC_Os11g35890, LOC_Os11g26440, LOC_Os02g33400, LOC_Os12g37470, LOC_Os12g18374, LOC_Os02g53900, LOC_Os04g42820, LOC_Os06g49210, LOC_Os10g13810, LOC_Os08g40220, LOC_Os01g06730, LOC_Os07g03950,
LOC_Os01g61730, LOC_Os04g48700, LOC_Os05g02470, LOC_Os08g27400, LOC_Os09g09460, LOC_Os04g29830, LOC_Os10g12570, LOC_Os02g03380, LOC_Os04g31330, LOC_Os06g16510, LOC_Os04g19340, LOC_Os10g35540, LOC_Os08g18800, LOC_Os04g19740, LOC_Os06g48500, LOC_Os06g45330, LOC_Os07g04370, LOC_Os12g42310, LOC_Os01g59460, LOC_Os07g15790, LOC_Os05g09490, LOC_Os09g25934, LOC_Os04g32420, LOC_Os12g20190, LOC_Os09g13860,
LOC_Os01g52090, LOC_Os03g59100, LOC_Os05g38360, LOC_Os11g27520, LOC_Os12g06060, LOC_Os08g07530, LOC_Os06g23570, LOC_Os12g39830, LOC_Os02g03860, LOC_Os07g03520, LOC_Os10g20910, LOC_Os12g32650, LOC_Os05g14740, LOC_Os04g40700, LOC_Os09g25070, LOC_Os10g33886, LOC_Os03g16080, LOC_Os02g02524, LOC_Os11g32990, LOC_Os11g23820, LOC_Os06g24850, LOC_Os11g01760, LOC_Os11g43880, LOC_Os10g23100, LOC_Os05g19750,
LOC_Os09g19150, LOC_Os06g09310, LOC_Os05g25550, LOC_Os08g39310, LOC_Os01g31100, LOC_Os06g11920, LOC_Os05g34240, LOC_Os07g29780, LOC_Os03g19370, LOC_Os01g74570, LOC_Os08g04900, LOC_Os08g38160, LOC_Os04g02730, LOC_Os04g03430, LOC_Os09g14920, LOC_Os02g32020, LOC_Os01g62670, LOC_Os05g28970, LOC_Os01g01295, LOC_Os04g47280, LOC_Os05g29960, LOC_Os04g04100, LOC_Os01g18410, LOC_Os11g42590, LOC_Os05g07240,
LOC_Os11g28970, LOC_Os03g63770, LOC_Os06g01450, LOC_Os05g08480, LOC_Os11g32650, LOC_Os04g28650, LOC_Os07g25010, LOC_Os07g24660, LOC_Os12g39760, LOC_Os03g54750, LOC_Os01g41010, LOC_Os01g14860, LOC_Os07g22670, LOC_Os04g04530, LOC_Os08g09120, LOC_Os04g52684, LOC_Os08g05490, LOC_Os06g42770, LOC_Os03g01730, LOC_Os11g34850, LOC_Os10g28360, LOC_Os04g52260, LOC_Os02g25460, LOC_Os06g21840, LOC_Os07g08060,
LOC_Os05g13940, LOC_Os02g19460, LOC_Os01g16240, LOC_Os02g26950, LOC_Os11g38400, LOC_Os05g09716, LOC_Os02g58480, LOC_Os03g48370, LOC_Os02g16630, LOC_Os08g40090, LOC_Os12g40070, LOC_Os09g19570, LOC_Os01g52180, LOC_Os01g63050, LOC_Os07g48940, LOC_Os11g10420, LOC_Os09g35920, LOC_Os09g07340, LOC_Os08g38086, LOC_Os05g46860, LOC_Os05g51700, LOC_Os09g08460, LOC_Os12g19160, LOC_Os12g08260, LOC_Os04g23650,
LOC_Os08g29615, LOC_Os01g27620, LOC_Os02g31030, LOC_Os07g02550, LOC_Os02g28380, LOC_Os03g53790, LOC_Os11g09770, LOC_Os11g20179, LOC_Os12g04330, LOC_Os10g26540, LOC_Os12g31310, LOC_Os07g28800, LOC_Os06g36160, LOC_Os08g29100, LOC_Os02g39800, LOC_Os10g36810, LOC_Os05g41240, LOC_Os04g28860, LOC_Os03g49350, LOC_Os10g19300, LOC_Os02g53970, LOC_Os02g58110, LOC_Os06g44460, LOC_Os12g13430, LOC_Os11g44910,
HKT1;4, LOC_Os10g04030, LOC_Os02g03390, LOC_Os11g36230, LOC_Os07g43960, LOC_Os03g26791, LOC_Os01g43910, NINJA3, LOC_Os05g51780, LOC_Os03g22770, LOC_Os07g17120, LOC_Os11g21960, LOC_Os08g27180, LOC_Os11g07430, LOC_Os09g09610, LOC_Os11g31020, LOC_Os04g06260, LOC_Os03g57310, LOC_Os06g31300, LOC_Os10g26940, LOC_Os12g21510, LOC_Os03g11660, LOC_Os08g09640, LOC_Os09g12110, LOC_Os12g39790,
LOC_Os01g64730, LOC_Os06g49700, LOC_Os01g48910, LOC_Os04g30770, LOC_Os09g02890, LOC_Os11g28650, LOC_Os06g13890, LOC_Os10g11260, LOC_Os06g34250, LOC_Os01g43020, LOC_Os01g05570, LOC_Os07g06840, LOC_Os05g39110, LOC_Os12g19190, LOC_Os02g16010, LOC_Os05g38090, LOC_Os03g07580, LOC_Os03g57330, LOC_Os04g24414, LOC_Os07g16320, LOC_Os04g50800, LOC_Os01g12080, LOC_Os02g17320, LOC_Os06g41660, LOC_Os02g15910,
LOC_Os10g11170, LOC_Os01g63340, LOC_Os08g16170, LOC_Os09g22070, LOC_Os11g25200, LOC_Os06g46435, LOC_Os01g67530, LOC_Os09g39450, LOC_Os09g06820, LOC_Os04g20810, LOC_Os05g24780, LOC_Os08g44680, LOC_Os05g48700, LOC_Os03g48626, LOC_Os03g61780, LOC_Os10g09780, LOC_Os10g20360, LOC_Os10g02910, LOC_Os12g07690, LOC_Os06g21760, LOC_Os01g52390, CPK23, LOC_Os04g56360, LOC_Os08g39260, LOC_Os09g30180,
LOC_Os08g42230, LOC_Os05g39220, LOC_Os11g31780, LOC_Os03g42750, LOC_Os05g13904, LOC_Os12g15250, LOC_Os01g58440, LOC_Os05g25860, LOC_Os08g28110, LOC_Os06g09280, LOC_Os11g03770, LOC_Os11g06030, LOC_Os06g44970, LOC_Os08g16180, LOC_Os04g58080, LOC_Os03g05110, LOC_Os04g58380, LOC_Os03g29280, LOC_Os07g25120, LOC_Os09g38450, LOC_Os04g16260, LOC_Os06g50120, LOC_Os05g01180, LOC_Os04g36830, LOC_Os01g03440,
LOC_Os08g30610, LOC_Os05g33850, LOC_Os04g25970, LOC_Os09g03660, LOC_Os06g30980, LOC_Os10g36030, LOC_Os08g31100, LOC_Os04g44470, LOC_Os02g51740, LOC_Os01g03464, LOC_Os02g02140, LOC_Os08g16470, LOC_Os07g08370, LOC_Os03g25810, LOC_Os11g25330, LOC_Os03g42740, LOC_Os01g66090, LOC_Os01g09860, LOC_Os01g34560, LOC_Os03g59870, LOC_Os08g17350, LOC_Os09g14430, LOC_Os06g14324, LOC_Os11g42160, LOC_Os03g29350,
LOC_Os07g07760, LOC_Os12g16380, LOC_Os12g40970, LOC_Os03g12750, LOC_Os09g07280, LOC_Os10g04160, LOC_Os06g28780, LOC_Os10g29430, LOC_Os08g10810, LOC_Os10g41820, LOC_Os12g06680, LOC_Os03g17230, LOC_Os08g18770, LOC_Os08g19910, LOC_Os04g03040, LOC_Os02g06000, LOC_Os01g49090, LOC_Os01g19420, LOC_Os08g31000, LOC_Os06g36480, LOC_Os03g48450, LOC_Os11g16260, LOC_Os10g06690, LOC_Os05g06570, LOC_Os03g57540,
LOC_Os04g44200, LOC_Os01g18870, LOC_Os11g09478, LOC_Os01g72370, LOC_Os01g57400, LOC_Os01g55770, LOC_Os02g58030, LOC_Os01g13800, LOC_Os02g27380, LOC_Os11g26594, LOC_Os12g42760, LOC_Os05g48150, LOC_Os08g26300, LOC_Os09g12460, LOC_Os11g38670, LOC_Os05g01630, LOC_Os07g13440, LOC_Os08g38680, LOC_Os06g19510, LOC_Os02g04220, LOC_Os06g16680, LOC_Os07g23040, LOC_Os08g05400, LOC_Os01g36780, LOC_Os03g42230,
LOC_Os10g03560, LOC_Os08g19950, LOC_Os08g05750, LOC_Os01g69850, LOC_Os07g13450, LOC_Os07g44130, LOC_Os05g30720, LOC_Os08g35710, LOC_Os06g14850, LOC_Os03g09045, LOC_Os06g20640, LOC_Os11g14830, LOC_Os01g69970, LOC_Os01g22450, LOC_Os02g11930, LOC_Os04g52100, LOC_Os03g18690, LOC_Os01g05940, LOC_Os07g15170, LOC_Os03g15990, LOC_Os01g57110, LOC_Os01g47190, LOC_Os02g39884, LOC_Os02g16180, LOC_Os02g06400,
LOC_Os02g57010, LOC_Os01g01019, LOC_Os04g35240, LOC_Os01g42150, LOC_Os08g18920, LOC_Os07g31920, LOC_Os10g08599, LOC_Os06g02390, LOC_Os06g16660, LOC_Os05g29850, LOC_Os07g44800, LOC_Os04g32560, LOC_Os08g06780, LOC_Os08g30830, LOC_Os07g24578, LOC_Os05g33030, LOC_Os07g20400, LOC_Os09g32350, LOC_Os12g43640, LOC_Os12g08050, LOC_Os01g08340, LOC_Os03g01670, LOC_Os01g07750, LOC_Os11g02860, LOC_Os11g36050,
LOC_Os08g25624, LOC_Os10g18790, LOC_Os02g21250, LOC_Os08g19370, LOC_Os04g57080, LOC_Os11g43530, LOC_Os04g13630, LOC_Os01g20090, LOC_Os04g02090, LOC_Os08g24930, LOC_Os04g36550, LOC_Os02g14110, LOC_Os12g09089, LOC_Os06g48770, LOC_Os04g13750, LOC_Os05g45950, LOC_Os07g14820, LOC_Os02g54010, LOC_Os08g34600, LOC_Os11g04040, LOC_Os05g23750, LOC_Os07g04150, LOC_Os01g10380, LOC_Os06g34070, LOC_Os04g40800,
LOC_Os01g20130, LOC_Os04g40970, LOC_Os04g35860, LOC_Os01g68830, LOC_Os02g30350, LOC_Os04g03190, LOC_Os12g07570, LOC_Os03g20060, LOC_Os01g65920, LOC_Os04g59494, LOC_Os06g41360, LOC_Os12g22839, LOC_Os07g28220, LOC_Os04g05500, LOC_Os01g62050, LOC_Os03g07810, LOC_Os03g62500, LOC_Os06g43350, LOC_Os12g15920, LOC_Os09g16030, LOC_Os08g18820, LOC_Os02g29340, LOC_Os08g07560, LOC_Os04g38330, LOC_Os12g38720,
LOC_Os01g26930, LOC_Os04g32930, LOC_Os02g20860, LOC_Os08g39440, LOC_Os08g03880, LOC_Os06g27550, LOC_Os10g02600, NCL1, LOC_Os12g39860, LOC_Os03g40725, LOC_Os02g09920, LOC_Os01g47840, LOC_Os06g43910, LOC_Os01g49010, LOC_Os08g03040, LOC_Os05g51580, LOC_Os10g18660, LOC_Os08g24130, LOC_Os02g56720, LOC_Os03g46100, LOC_Os05g31000, LOC_Os05g17120, LOC_Os12g40630, LOC_Os10g37660, LOC_Os05g22300,
LOC_Os03g35920, LOC_Os01g73440, LOC_Os04g26710, LOC_Os01g21670, LOC_Os02g53610, LOC_Os07g44190, LOC_Os11g34170, LOC_Os04g47410, LOC_Os06g40650, LOC_Os06g01890, LOC_Os03g15860, LOC_Os04g17680, LOC_Os03g49860, LOC_Os02g04320, LOC_Os12g23810, LOC_Os09g13630, LOC_Os07g32160, LOC_Os08g03310, LOC_Os11g06500, LOC_Os12g39010, LOC_Os03g35570, LOC_Os11g09130, LOC_Os02g16580, LOC_Os10g18060, LOC_Os11g39250
